Organism: Calypte anna. Proteins placed by automatic annotation (unreviewed entries).

Member: heparosan-N-sulfate-glucuronate 5-epimerase (EC 5.1.3.17). Genes: N300_05563 (A0A091IIB2)
  [heparosan-N-sulfate](n) = [heparan-N-sulfate](n) [RHEA:20197]
Member: [heparan sulfate]-glucosamine N-sulfotransferase (EC 2.8.2.8). Genes: N300_10582 (A0A091HJF0)
  alpha-D-glucosaminyl-[heparan sulfate](n) + 3'-phosphoadenylyl sulfate = N-sulfo-alpha-D-glucosaminyl-[heparan sulfate](n) + adenosine 3',5'-bisphosphate + 2 H(+) [RHEA:21980]
Other members. Genes: N300_01778 (A0A091IEI8), N300_01773 (A0A091II25), N300_11807 (A0A091IJX3)

Pathway: heparin biosynthesis (glycan metabolism) in Calypte anna.
